Pathway: Glycolysis / Gluconeogenesis - Beta vulgaris (sugar beet)
KEGG pathway bvg00010
Organism: Beta vulgaris (sugar beet) (Eukaryotes > Plants > Eudicots > Goosefoot family)
Derived from the reference map by orthology, which does not show that the pathway is active here.
Class: Metabolism > Carbohydrate metabolism

[Glycolysis (Embden-Meyerhof pathway), glucose => pyruvate (module M00001, complete in this genome)]
(1) alpha-D-Glucose => alpha-D-Glucose 6-phosphate. ATP + alpha-D-Glucose <=> ADP + alpha-D-Glucose 6-phosphate (R01786, EC 2.7.1.1). Catalysed by hexokinase: LOC104902309 (104902309), LOC104908065 (104908065), LOC104883130 (104883130), LOC104883129 (104883129), LOC104890049 (104890049).
(2) alpha-D-Glucose 6-phosphate <=> D-Fructose 6-phosphate (R13199, EC 5.3.1.9). Catalysed by glucose-6-phosphate isomerase: 104891360, 104893126.
(3) D-Fructose 6-phosphate => D-Fructose 1,6-bisphosphate. ATP + D-Fructose 6-phosphate <=> ADP + D-Fructose 1,6-bisphosphate (R00756, EC 2.7.1.11). Catalysed by 6-phosphofructokinase 1: 104906202, 104903729, 104902340, 104885917, 104897825, 104896058.
(4) D-Fructose 1,6-bisphosphate <=> Glycerone phosphate + D-Glyceraldehyde 3-phosphate (R01068, EC 4.1.2.13). Catalysed by fructose-bisphosphate aldolase, class I: LOC104904258 (104904258), LOC104892005 (104892005), LOC104890526 (104890526), 104887224, LOC104895124 (104895124), LOC104898399 (104898399), LOC104898474 (104898474).
(5) Glycerone phosphate <=> D-Glyceraldehyde 3-phosphate. D-Glyceraldehyde 3-phosphate <=> Glycerone phosphate (R01015, EC 5.3.1.1). Catalysed by triosephosphate isomerase (TIM): LOC104903984 (104903984), LOC104904128 (104904128), LOC104900108 (104900108).
(6) D-Glyceraldehyde 3-phosphate <=> 3-Phospho-D-glyceroyl phosphate. D-Glyceraldehyde 3-phosphate + Orthophosphate + NAD+ <=> 3-Phospho-D-glyceroyl phosphate + NADH + H+ (R01061, EC 1.2.1.12). Catalysed by glyceraldehyde 3-phosphate dehydrogenase (phosphorylating): 104906366, 104897637, 104893518.
(7) 3-Phospho-D-glyceroyl phosphate <=> 3-Phospho-D-glycerate. ATP + 3-Phospho-D-glycerate <=> ADP + 3-Phospho-D-glyceroyl phosphate (R01512, EC 2.7.2.3). Catalysed by phosphoglycerate kinase: 104887096, 104887103, 104898656.
(8) 3-Phospho-D-glycerate <=> 2-Phospho-D-glycerate. 2-Phospho-D-glycerate <=> 3-Phospho-D-glycerate (R01518, EC 5.4.2.11, 5.4.2.12). Catalysed by 2,3-bisphosphoglycerate-dependent phosphoglycerate mutase: LOC104892681 (104892681); 2,3-bisphosphoglycerate-independent phosphoglycerate mutase: 104882799, 104898105; 2,3-bisphosphoglycerate-dependent phosphoglycerate mutase: 104895578, 104895580.
(9) 2-Phospho-D-glycerate <=> Phosphoenolpyruvate. 2-Phospho-D-glycerate <=> Phosphoenolpyruvate + H2O (R00658, EC 4.2.1.11). Catalysed by enolase 1/2/3: 104893952, 104898495, 104900022.
(10) Phosphoenolpyruvate => Pyruvate. ATP + Pyruvate <=> ADP + Phosphoenolpyruvate (R00200, EC 2.7.1.40). Catalysed by pyruvate kinase: LOC104892942 (104892942), LOC104889468 (104889468), LOC104886630 (104886630), LOC104888326 (104888326), LOC104894579 (104894579), LOC104895610 (104895610), LOC104898528 (104898528).

[Gluconeogenesis, oxaloacetate => fructose-6P (module M00003, complete in this genome)]
(1) Oxaloacetate => Phosphoenolpyruvate. ATP + Oxaloacetate <=> ADP + Phosphoenolpyruvate + CO2 (R00341, EC 4.1.1.49). Catalysed by phosphoenolpyruvate carboxykinase (ATP): 104897815.
(2) Phosphoenolpyruvate <=> 2-Phospho-D-glycerate. Reaction R00658 (104893952, 104898495, 104900022), as in step 9 of module M00001.
(3) 2-Phospho-D-glycerate <=> 3-Phospho-D-glycerate. Reaction R01518 (LOC104892681, 104882799, 104898105, 104895578, 104895580), as in step 8 of module M00001.
(4) 3-Phospho-D-glycerate <=> 3-Phospho-D-glyceroyl phosphate. Reaction R01512 (104887096, 104887103, 104898656), as in step 7 of module M00001.
(5) 3-Phospho-D-glyceroyl phosphate <=> D-Glyceraldehyde 3-phosphate. Reaction R01061 (104906366, 104897637, 104893518), as in step 6 of module M00001.
(6) D-Glyceraldehyde 3-phosphate <=> Glycerone phosphate. Reaction R01015 (LOC104903984, LOC104904128, LOC104900108), as in step 5 of module M00001.
(7) Glycerone phosphate + D-Glyceraldehyde 3-phosphate <=> D-Fructose 1,6-bisphosphate. Reaction R01068 (LOC104904258, LOC104892005, LOC104890526, 104887224, LOC104895124, LOC104898399, LOC104898474), as in step 4 of module M00001.
(8) D-Fructose 1,6-bisphosphate => D-Fructose 6-phosphate. D-Fructose 1,6-bisphosphate + H2O <=> D-Fructose 6-phosphate + Orthophosphate (R00762, EC 3.1.3.11). Catalysed by fructose-1,6-bisphosphatase I: 104904724, 104895737, 104893698, 104893633.

[Pyruvate oxidation, pyruvate => acetyl-CoA (module M00307, complete in this genome)]
(1) Pyruvate + Thiamin diphosphate => 2-(alpha-Hydroxyethyl)thiamine diphosphate. Pyruvate + Thiamin diphosphate <=> 2-(alpha-Hydroxyethyl)thiamine diphosphate + CO2 (R00014, EC 1.2.4.1, 4.1.1.1). Catalysed by pyruvate dehydrogenase E1 component subunit alpha: 104883630, 104898034; pyruvate dehydrogenase E1 component subunit beta: LOC104883853 (104883853), LOC104897495 (104897495), LOC104893881 (104893881); pyruvate decarboxylase: 104892526, 104900580.
(2) 2-(alpha-Hydroxyethyl)thiamine diphosphate + Enzyme N6-(lipoyl)lysine <=> [Dihydrolipoyllysine-residue acetyltransferase] S-acetyldihydrolipoyllysine + Thiamin diphosphate (R03270, EC 1.2.4.1). Catalysed by pyruvate dehydrogenase E1 component subunit alpha: 104883630, 104898034; pyruvate dehydrogenase E1 component subunit beta: LOC104883853, LOC104897495, LOC104893881.
(3) [Dihydrolipoyllysine-residue acetyltransferase] S-acetyldihydrolipoyllysine <=> Acetyl-CoA + Enzyme N6-(dihydrolipoyl)lysine. Acetyl-CoA + Enzyme N6-(dihydrolipoyl)lysine <=> CoA + [Dihydrolipoyllysine-residue acetyltransferase] S-acetyldihydrolipoyllysine (R02569, EC 2.3.1.12). Catalysed by pyruvate dehydrogenase E2 component (dihydrolipoyllysine-residue acetyltransferase): 104896518, 104905451, 104892739, 104887207.
  Alternative to steps 1-3: Pyruvate => Acetyl-CoA. Pyruvate + CoA + NAD+ <=> Acetyl-CoA + CO2 + NADH + H+ (R00209, EC 1.2.1.104). Catalysed by pyruvate dehydrogenase E1 component subunit alpha: 104883630, 104898034; pyruvate dehydrogenase E1 component subunit beta: LOC104883853, LOC104897495, LOC104893881; dihydrolipoyl dehydrogenase: LOC104888407 (104888407), LOC104889141 (104889141); pyruvate dehydrogenase E2 component (dihydrolipoyllysine-residue acetyltransferase): 104896518, 104905451, 104892739, 104887207.
(4) Enzyme N6-(dihydrolipoyl)lysine <=> Enzyme N6-(lipoyl)lysine. Enzyme N6-(dihydrolipoyl)lysine + NAD+ <=> Enzyme N6-(lipoyl)lysine + NADH + H+ (R07618, EC 1.8.1.4). Catalysed by dihydrolipoyl dehydrogenase: LOC104888407, LOC104889141.

[Further reactions]
  alpha-D-Glucose <=> beta-D-Glucose (R01602, EC 5.1.3.3). Catalysed by aldose 1-epimerase: LOC104906295 (104906295), LOC104894535 (104894535).
  beta-D-Glucose => beta-D-Glucose 6-phosphate. ATP + beta-D-Glucose <=> ADP + beta-D-Glucose 6-phosphate (R01600, EC 2.7.1.1). Catalysed by hexokinase: LOC104902309, LOC104908065, LOC104883130, LOC104883129, LOC104890049.
  alpha-D-Glucose 6-phosphate <=> beta-D-Glucose 6-phosphate (R02739, EC 5.1.3.15, 5.3.1.9). Catalysed by glucose-6-phosphate 1-epimerase: 104902386, 104886671, 104892202, 104895044, 104896765; glucose-6-phosphate isomerase: 104891360, 104893126.
  alpha-D-Glucose 6-phosphate <=> beta-D-Fructose 6-phosphate (R02740, EC 5.3.1.9). Catalysed by glucose-6-phosphate isomerase: 104891360, 104893126.
  D-Fructose 6-phosphate <=> D-Fructose 1,6-bisphosphate. Diphosphate + D-Fructose 6-phosphate <=> Orthophosphate + D-Fructose 1,6-bisphosphate (R00764, EC 2.7.1.90). Catalysed by diphosphate-dependent phosphofructokinase: 104899125, 104900934.
  D-Glyceraldehyde 3-phosphate => 3-Phospho-D-glycerate. D-Glyceraldehyde 3-phosphate + NADP+ + H2O <=> 3-Phospho-D-glycerate + NADPH + H+ (R01058, EC 1.2.1.9). Catalysed by glyceraldehyde-3-phosphate dehydrogenase (NADP+): 104883240.
  2,3-Bisphospho-D-glycerate => 2-Phospho-D-glycerate. 2,3-Bisphospho-D-glycerate + H2O <=> 2-Phospho-D-glycerate + Orthophosphate (R09532, EC 3.1.3.80). Catalysed by multiple inositol-polyphosphate phosphatase / 2,3-bisphosphoglycerate 3-phosphatase: LOC104905971 (104905971).
  Pyruvate <=> Phosphoenolpyruvate. ATP + Pyruvate + Orthophosphate <=> AMP + Phosphoenolpyruvate + Diphosphate (R00206, EC 2.7.9.1). Catalysed by pyruvate, orthophosphate dikinase: 104899112.
  Acetate => Acetyl-CoA. ATP + Acetate + CoA <=> AMP + Diphosphate + Acetyl-CoA (R00235, EC 6.2.1.1). Catalysed by acetyl-CoA synthetase: LOC104897088 (104897088); acetate/butyrate---CoA ligase: LOC104888403 (104888403).
  2-(alpha-Hydroxyethyl)thiamine diphosphate => Acetaldehyde. Acetaldehyde + Thiamin diphosphate <=> 2-(alpha-Hydroxyethyl)thiamine diphosphate (R00755, EC 4.1.1.1). Catalysed by pyruvate decarboxylase: 104892526, 104900580.
  Acetaldehyde <=> Acetate. Acetaldehyde + NAD+ + H2O <=> Acetate + NADH + H+ (R00710, EC 1.2.1.3). Catalysed by aldehyde dehydrogenase (NAD+): 104889977, 104890532, 104891026, 104897405, 104897407, 104897406, 104894249, 104895106; aldehyde dehydrogenase family 7 member A1: 104899742.
  (S)-Lactate <=> Pyruvate. (S)-Lactate + NAD+ <=> Pyruvate + NADH + H+ (R00703, EC 1.1.1.27). Catalysed by L-lactate dehydrogenase: 104907820.
  Ethanol <=> Acetaldehyde. Ethanol + NADP+ <=> Acetaldehyde + NADPH + H+ (R00746, EC 1.1.1.2). Catalysed by alcohol dehydrogenase (NADP+): LOC104888999 (104888999), LOC104898246 (104898246), LOC104893170 (104893170), LOC104893169 (104893169).
  Ethanol <=> Acetaldehyde. Ethanol + NAD+ <=> Acetaldehyde + NADH + H+ (R00754, EC 1.1.1.1). Catalysed by alcohol dehydrogenase: LOC104901423 (104901423); S-(hydroxymethyl)glutathione dehydrogenase / alcohol dehydrogenase: 104891903, 104883596, 104883598, 104884255, 104899321; alcohol dehydrogenase class-P: LOC104895143 (104895143), LOC104895152 (104895152), LOC104899454 (104899454), LOC104901423 (104901423).
  D-Glucose 1-phosphate <=> alpha-D-Glucose 6-phosphate (R00959, EC 5.4.2.2). Catalysed by phosphoglucomutase: LOC104906396 (104906396), LOC104896820 (104896820).

[Modules complete in this genome]
  Glycolysis, core module involving three-carbon compounds (M00002)
  Gluconeogenesis, oxaloacetate => fructose-6P (M00003)
  Glycolysis (Embden-Meyerhof pathway), glucose => pyruvate (M00001)
  Pyruvate oxidation, pyruvate => acetyl-CoA (M00307)
